Tricarboxylic acid cycle in Planococcus donghaensis

Class: Carbohydrate metabolism. Proteins placed by automatic annotation (unreviewed entries).

Sub-pathway: (S)-malate from fumarate
Step 1 of 1: fumarate hydratase (EC 4.2.1.2). Genes: fumC (BCM40_14080, A0A1C7EM18)
  (S)-malate = fumarate + H2O [RHEA:12460]

Sub-pathway: oxaloacetate from (S)-malate (quinone route)
Step 1 of 1: malate dehydrogenase (quinone) (EC 1.1.5.4). Genes: mqo (BCM40_00430, A0A1C7EDP0)
  (S)-malate + a quinone = a quinol + oxaloacetate [RHEA:46012]

Sub-pathway: isocitrate from oxaloacetate
Step 1 of 2: citrate synthase (unknown stereospecificity) (EC 2.3.3.16); citrate (Si)-synthase (EC 2.3.3.1). Genes: BCM40_09925 (A0A1C7EJZ6), BCM40_15240 (A0A1C7ENM5)
  oxaloacetate + acetyl-CoA + H2O = citrate + CoA + H(+) [RHEA:16845]
Step 2 of 2: aconitate hydratase (EC 4.2.1.3). Genes: BCM40_08530 (A0A1C7EI57)
  citrate = D-threo-isocitrate [RHEA:10336]

Sub-pathway: succinate from succinyl-CoA (ligase route)
Step 1 of 1: succinate--CoA ligase (ADP-forming) (EC 6.2.1.5); succinate--CoA ligase (GDP-forming) (EC 6.2.1.4). Genes: sucD (BCM40_05705, A0A1C7EGE3), sucC (BCM40_05700, A0A1C7EGH9)
  succinate + ATP + CoA = succinyl-CoA + ADP + phosphate [RHEA:17661]
  GTP + succinate + CoA = succinyl-CoA + GDP + phosphate [RHEA:22120]
